Organism: Acetomicrobium hydrogeniformans
Category: Metabolic
Propagated by homology from PW000817

## Description
The biosynthesis of threonine starts with oxalacetic acid interacting with an L-glutamic acid through an aspartate aminotransferase resulting in a oxoglutaric acid and an L-aspartic acid. The latter compound is then phosphorylated by an ATP driven Aspartate kinase resulting in an a release of an ADP and an L-aspartyl-4-phosphate. L-aspartyl-4-phosphate then interacts with a hydrogen ion through an NADPH driven aspartate semialdehyde dehydrogenase resulting in the release of a phosphate, an NADP and a L-aspartate-semialdehyde. The latter compound interacts with a hydrogen ion through a NADPH driven aspartate kinase / homoserine dehydrogenase resulting in the release of an NADP and a L-homoserine. L-homoserine is phosphorylated through an ATP driven homoserine kinase resulting in the release of an ADP, a hydrogen ion and a O-phosphohomoserine. O-phosphohomoserine then interacts with a water molecule and threonine synthase resulting in the release of a phosphate and an L-threonine.

## Reactions among these elements
1. L-Homoserine + Adenosine triphosphate => Adenosine diphosphate + Hydrogen Ion + O-Phosphohomoserine; catalyst: homoserine kinase, Homoserine kinase
2. O-Phosphohomoserine + Water => Phosphate + L-Threonine; catalyst: threonine synthase
3. L-Aspartate-semialdehyde + Phosphate + NADP <= L-Aspartyl-4-phosphate + NADPH + Hydrogen Ion; catalyst: Aspartate-semialdehyde dehydrogenase

## Proteins
Aminotransferase; Aspartokinase; Aspartate-semialdehyde dehydrogenase; Homoserine kinase; Threonine synthase

## Genes in the diagram
GX397_04975, GX397_04005, HMPREF1705_03122, GX397_01005, asd, HMPREF1705_02999, thrB, HMPREF1705_04308, GX397_01015, GX397_01800

## Compounds and other labels in the diagram
a [protein]-(L-serine/L-threonine) ; a [protein]-(L-serine/L-threonine) phosphate; Acetyl-CoA; Adenosine diphosphate; Adenosine triphosphate; Aminomalonic acid; Calcium; Coenzyme A; Glycine; Hydrogen Ion; L-2-Amino-3-oxobutanoic acid; L-Aspartate-semialdehyde; L-Aspartic acid; L-Aspartyl-4-phosphate; L-Glutamic acid; L-Homoserine; L-Threonine; NAD; NADH; NAD  H+; NADP; NADPH; O-Phosphohomoserine; Oxalacetic acid; Oxoglutaric acid; Phosphate; Protein; Pyridoxal 5'-phosphate; Water; Zinc (II) ion

Pathway: Threonine Biosynthesis (PW410987)